Na+-translocating NADH dehydrogenase in Roseimaritima ulvae UC8

Genome GCF_008065135.1 (Planctomycetota); 7 of 7 orthologous groups present.

- NqrA, Na+-transporting NADH:ubiquinone oxidoreductase, subunit NqrA (COG1726; EC 7.2.1.1): UC8_RS15990 (WP_068139342.1, 445 aa)
  a ubiquinone + n Na(+)(in) + NADH + H(+) = a ubiquinol + n Na(+)(out) + NAD(+)
- NqrB, Na+-transporting NADH:ubiquinone oxidoreductase, subunit NqrB (COG1805; EC 7.2.1.1): UC8_RS15995 (WP_068139345.1, 428 aa)
  a ubiquinone + n Na(+)(in) + NADH + H(+) = a ubiquinol + n Na(+)(out) + NAD(+)
- NqrC, Na+-transporting NADH:ubiquinone oxidoreductase, subunit NqrC (COG2869; EC 7.2.1.1): UC8_RS16000 (WP_068139348.1, 316 aa)
  a ubiquinone + n Na(+)(in) + NADH + H(+) = a ubiquinol + n Na(+)(out) + NAD(+)
- NqrD, Na+-transporting NADH:ubiquinone oxidoreductase, subunit NqrD (COG1347; EC 7.2.1.1): UC8_RS16005 (WP_068139350.1, 209 aa)
  a ubiquinone + n Na(+)(in) + NADH + H(+) = a ubiquinol + n Na(+)(out) + NAD(+)
- NqrE, Na+-transporting NADH:ubiquinone oxidoreductase, subunit NqrE (COG2209; EC 7.2.1.1): UC8_RS16010 (WP_068139352.1, 214 aa)
  a ubiquinone + n Na(+)(in) + NADH + H(+) = a ubiquinol + n Na(+)(out) + NAD(+)
- NqrF, Na+-transporting NADH:ubiquinone oxidoreductase, subunit NqrF (COG2871; EC 7.2.1.1): UC8_RS10485 (WP_068141246.1, 120 aa), UC8_RS16015 (WP_068139356.1, 409 aa)
  a ubiquinone + n Na(+)(in) + NADH + H(+) = a ubiquinol + n Na(+)(out) + NAD(+)
- NqrM, Na+-NQR maturation protein NqrM (COG2991): UC8_RS29840 (WP_238388829.1, 87 aa)
